MapMan bin: Carbohydrate metabolism > starch metabolism > biosynthesis > plastidial phosphoglucose isomerase
Species: Marchantia polymorpha
Database: MapMan bin assignment (MapMan store resource 538)
Identifier: 3.2.2.1
Parent bin: Carbohydrate metabolism > starch metabolism > biosynthesis

Genes assigned to this bin (1):
- mapoly0057s0092
